# Cell wall organisation > lignin > monolignol biosynthesis > hydroxycinnamoyl-CoA:quinate/shikimate O-hydroxycinnamoyltransferase (HCT)

Organism: Cucumis sativus
Source: MapMan bin assignment (MapMan store resource 536)

Genes assigned to this bin (1):
- csav3_7g031830

Identifier: 21.6.1.1
Parent bin: Cell wall organisation > lignin > monolignol biosynthesis
